pyrimidine nucleobases salvage I

Organism: Corchorus capsularis
Source: CcapsularisCyc enzyme list, placed on PMN pathways by enzyme name (computationally predicted pathway/genome database)

Reactions in order:
1. 5-phospho-α-D-ribose 1-diphosphate + uracil => diphosphate + UMP (EC 2.4.2.9; URACIL-PRIBOSYLTRANS-RXN)
   enzyme: uracil phosphoribosyltransferase, encoded by CCACVL1_11172, CCACVL1_10266, CCACVL1_24902, CCACVL1_21163

Genes (4): CCACVL1_11172, CCACVL1_10266, CCACVL1_24902, CCACVL1_21163

Identifier: PWY-7183
Synonyms: uracil salvage
Pathway class: Pyrimidine Nucleotide Salvage
Part of: superpathway of pyrimidine ribonucleosides salvage; superpathway of pyrimidine nucleobases salvage
Linked pathways: UMP -> UTP and CTP de novo biosynthesis
Evidence in the reference record: experimental

Summary (from the reference record of this pathway):
General Background The essential ribonucleoside triphosphates (UTP and CTP) can be synthesized either de novo (see superpathway of pyrimidine ribonucleotides de novo biosynthesis) or by utilizing free pyrimidine bases (uracil and cytosine) or their nucleosides (uridine and cytidine) by importing them from the environment. Both free bases and nucleosides can be imported into the cell by specialized transporters [PMID 8982282, 22616996, 22857534]. On the other hand, nucleotides (which are phosphorylated) can not be imported due to their negative charge, and thus can not be salvaged from the environment. Salvage is very important for many types of organisms and cells. Studies with the plant Arabidopsis thaliana showed that uracil salvage is necessary for early development [PMID 19563437] and that uridine salvage plays a crucial role in photoassimilate allocation and partioning [PMID 21828290]. The inability to salvage uracil caused a light-dependent dramatic pale-green to albino phenotype, dwarfism and the inability to produce viable progeny in loss-of-function mutants [PMID 19563437]. In mammals it is generally accepted that only the liver and kidney maintain de novo pyrimidine and purine synthesis, and supply other tissues and organs, including the brain, with pyrimidine nucleosides (mainly uridine) and purine nucleosides and bases for nucleotide synthesis [PMID 11782482, 15772079, 16769123]. Any of the pyrimidine bases and pyrimidine nucleosides can in theory serve as a total source of pyrimidine for ribonucleoside triphosphates biosynthesis (and subsequently for deoxyribonucleoside triphosphates synthesis). It is well documented that yeast prefer to salvage nucleobases, while animals prefer the salvage of nucleosides. About This Pathway The key enzyme in the salvage of the pyrimidine nucleobase uracil is uracil phosphoribosyltransferase (UPRT) (EC 2.4.2.9), which transfers a phosphoribosyl group from 5-phospho-α-D-ribose 1-diphosphate (PRPP) to uracil, generating UMP in a single step. The enzyme is found in archaea, bacteria, lower eukaryotes and plants [PMID 16660311, 216696, 2189783, 8856065, 11773618, 14658380]. This pathway was shown to be the major route for uracil salvage in potato tubers [PMID 12244448]. Mammals lack the enzyme, and thereby are unable to perform the one-step salvage of uracil [PMID 15685165] and are limited to recycling pyrimidine nucleosides via uridine kinases (see pyrimidine ribonucleosides salvage I). Some archaea, bacteria and lower eukaryotes that possess the enzyme cytosine deaminase (EC 3.5.4.1) are also able to salvage exogenously supplied cytosine by converting it to uracil (see pyrimidine nucleobases salvage II).
